A KEGG organism pathway
Organism: Colobus angolensis palliatus (Angola colobus) (Eukaryotes > Animals > Mammals > Primates)
Genes are placed on KEGG's reference pathway by orthology. The organism may not use every step.

Interactions and regulation (reference wiring, genes placed by orthology)
  COL1A2 group (COL1A2, COL1A1, COL2A1, COL4A2, COL4A1, COL4A5, COL4A4, COL4A3, COL4A6, COL6A3, COL6A6, COL6A5, COL6A2, COL6A1, COL9A3, COL9A2, COL9A1, 105505750 [COL6A]) activates the complex of ITGB1 + ITGA1.
  LAMB1 group (LAMB1, LAMA2, LAMA1, LAMA5, LAMA3, LAMA4, LAMB2, LAMB3, LAMB4, LAMC2, LAMC3, 105511892 [LAMC1]) activates the complex of ITGB1 + ITGA1.
  COL1A2 group activates the complex of ITGA2 + ITGB1.
  LAMB1 group activates the complex of ITGA2 + ITGB1.
  FN1 activates the complex of ITGA8 + ITGB1.
  VTN activates the complex of ITGA8 + ITGB1.
  TNXB group (TNXB, TNC, TNN, TNR) activates the complex of ITGA8 + ITGB1.
  The complex of NPNT + FREM1/FREM2 + FRAS1 activates the complex of ITGA8 + ITGB1.
  VTN activates the complex of ITGAV + ITGB3.
  FN1 activates the complex of ITGAV + ITGB3.
  VWF activates the complex of ITGAV + ITGB3.
  SPP1 activates the complex of ITGAV + ITGB3.
  IBSP activates the complex of ITGAV + ITGB3.
  DMP1 activates the complex of ITGAV + ITGB3.
  MEPE activates the complex of ITGAV + ITGB3.
  COL1A2 group activates CD44.
  CD44 is linked to Hyaluronic acid via Hyaluronic acid.
  FN1 activates CD44.
  LAMB1 group activates CD44.
  COL1A2 group activates SDC1/SDC4.
  FN1 activates SDC1/SDC4.
  CHAD activates the complex of ITGA2 + ITGB1.
  LAMB1 group activates the complex of ITGA3 + ITGB1.
  RELN activates the complex of ITGA3 + ITGB1.
  THBS1 group (THBS1, COMP, THBS3, THBS4) activates the complex of ITGA3 + ITGB1.
  COL1A2 group activates the complex of ITGA3 + ITGB1.
  TNXB group activates the complex of ITGA9 + ITGB1.
  SPP1 activates the complex of ITGA9 + ITGB1.
  COL1A2 group activates the complex of ITGA9 + ITGB1.
  LAMB1 group activates the complex of ITGA9 + ITGB1.
  TNXB group activates the complex of ITGAV + ITGB3.
  THBS1 group activates the complex of ITGAV + ITGB3.
  VTN activates the complex of ITGA2B + ITGB3.
  FN1 activates the complex of ITGA2B + ITGB3.
  VWF activates the complex of ITGA2B + ITGB3.
  THBS1 group activates the complex of ITGA2B + ITGB3.
  THBS1 group activates SDC1/SDC4.
  TNXB group activates SDC1/SDC4.
  LAMB1 group activates SV2A/SV2B/SV2C.
  FN1 activates the complex of ITGA3 + ITGB1.
  FN1 activates the complex of ITGA4 + ITGB1.
  SPP1 activates the complex of ITGA4 + ITGB1.
  COL1A2 group activates the complex of ITGA10 + ITGB1.
  COL1A2 group activates the complex of ITGA11 + ITGB1.
  FN1 activates the complex of ITGAV + ITGB1.
  VTN activates the complex of ITGAV + ITGB5.
  IBSP activates the complex of ITGAV + ITGB5.
  SPP1 activates the complex of ITGAV + ITGB5.
  FN1 activates the complex of ITGB6 + ITGAV.
  THBS1 group activates CD36.
  VWF activates the complex of GP9 + GP1BB + GP1BA + GP5.
  COL1A2 group activates GP6.
  FN1 activates the complex of ITGA5 + ITGB1.
  LAMB1 group activates the complex of ITGA6 + ITGB1.
  SPP1 activates the complex of ITGAV + ITGB1.
  VTN activates the complex of ITGAV + ITGB1.
  DSPP activates the complex of ITGAV + ITGB1.
  TNXB group activates the complex of ITGB6 + ITGAV.
  COL1A2 group activates the complex of ITGB8 + ITGAV.
  FN1 activates the complex of ITGB8 + ITGAV.
  LAMB1 group activates the complex of ITGB8 + ITGAV.
  DSPP activates the complex of ITGB6 + ITGAV.
  LAMB1 group activates DAG1.
  AGRN activates DAG1.
  HSPG2 activates DAG1.
  THBS1 group activates CD47.
  LAMB1 group activates the complex of ITGA7 + ITGB1.
  FN1 activates the complex of ITGA4 + ITGB7.
  VTN activates the complex of ITGB8 + ITGAV.
  LAMB1 group activates the complex of ITGB4 + ITGA6.
  HMMR is linked to Hyaluronic acid via Hyaluronic acid.

Genes
  VWF (105521211): von Willebrand factor [K03900]
  COMP (105500355): cartilage oligomeric matrix protein isoform X1 [K04659]
  THBS3 (105502035): thrombospondin-3 isoform X1 [K04659]
  THBS4 (105506252): thrombospondin-4 [K04659]
  105511892: laminin subunit gamma-1 [K05635]
  LAMB1 (105516115): laminin subunit beta-1 [K05636]
  LAMA2 (105518612): laminin subunit alpha-2 [K05637]
  LAMA1 (105523104): laminin subunit alpha-1 [K05637]
  FN1 (105504788): fibronectin [K05717]
  ITGB1 (105521847): integrin beta-1 [K05719]
  COL1A2 (105521049): collagen alpha-2(I) chain isoform X1 [K06236]
  COL1A1 (105524613): collagen alpha-1(I) chain [K06236]
  COL4A2 (105505899): collagen alpha-2(IV) chain [K06237]
  COL4A1 (105505963): collagen alpha-1(IV) chain [K06237]
  COL4A5 (105518615): collagen alpha-5(IV) chain isoform X1 [K06237]
  COL4A4 (105518868): collagen alpha-4(IV) chain [K06237]
  COL4A3 (105518869): collagen alpha-3(IV) chain [K06237]
  COL4A6 (105523763): collagen alpha-6(IV) chain [K06237]
  COL6A3 (105502917): collagen alpha-3(VI) chain isoform X1 [K06238]
  COL6A6 (105505747): collagen alpha-6(VI) chain [K06238]
  105505750: collagen alpha-4(VI) chain-like [K06238]
  COL6A5 (105505804): LOW QUALITY PROTEIN: collagen alpha-5(VI) chain [K06238]
  COL6A2 (105520448): collagen alpha-2(VI) chain [K06238]
  COL6A1 (105520489): collagen alpha-1(VI) chain [K06238]
  LAMA5 (105506417): LOW QUALITY PROTEIN: laminin subunit alpha-5 [K06240]
  LAMA3 (105509784): laminin subunit alpha-3 isoform X1 [K06240]
  LAMA4 (105506752): laminin subunit alpha-4 isoform X1 [K06241]
  LAMB2 (105509715): laminin subunit beta-2 [K06243]
  LAMB3 (105508979): laminin subunit beta-3 [K06244]
  LAMB4 (105516136): laminin subunit beta-4 [K06245]
  LAMC2 (105501365): laminin subunit gamma-2 [K06246]
  LAMC3 (105504146): laminin subunit gamma-3 [K06247]
  CHAD (105524618): chondroadherin [K06248]
  RELN (105501731): reelin [K06249; EC 3.4.21.-]
  SPP1 (105518722): osteopontin isoform X1 [K06250]
  VTN (105510824): vitronectin [K06251]
  TNXB (105513771): tenascin-X [K06252]
  TNC (105517531): tenascin isoform X1 [K06252]
  TNN (105526381): tenascin-N [K06252]
  TNR (105526385): tenascin-R [K06252]
  IBSP (105518724): bone sialoprotein 2 [K06253]
  AGRN (105522037): agrin [K06254]
  HSPG2 (105506045): basement membrane-specific heparan sulfate proteoglycan core protein [K06255]
  CD44 (105510793): CD44 antigen isoform X1 [K06256]
  SDC1 (105518472): syndecan-1 [K06257]
  SV2A (105508823): MFS transporter, VNT family, synaptic vesicle glycoprotein 2 [K06258]
  SV2B (105515581): MFS transporter, VNT family, synaptic vesicle glycoprotein 2 [K06258]
  SV2C (105524113): MFS transporter, VNT family, synaptic vesicle glycoprotein 2 [K06258]
  CD36 (105501679): platelet glycoprotein 4 isoform X1 [K06259]
  GP5 (105525574): platelet glycoprotein V [K06260]
  GP1BA (105523536): platelet glycoprotein Ib alpha chain [K06261]
  GP1BB (105523722): platelet glycoprotein Ib beta chain [K06262]
  GP9 (105517937): platelet glycoprotein IX [K06263]
  GP6 (105504874): platelet glycoprotein VI [K06264]
  DAG1 (105509700): dystroglycan 1 [K06265]
  CD47 (105505053): leukocyte surface antigen CD47 [K06266]
  HMMR (105515805): hyaluronan mediated motility receptor isoform X1 [K06267]
  ITGA2B (105510369): integrin alpha-IIb [K06476]
  ITGA1 (105509853): integrin alpha-1 [K06480]
  ITGA2 (105509855): integrin alpha-2 isoform X1 [K06481]
  ITGA3 (105524607): integrin alpha-3 [K06482]
  ITGA4 (105524239): integrin alpha-4 [K06483]
  ITGA5 (105503537): integrin alpha-5 [K06484]
  ITGA6 (105514539): integrin alpha-6 [K06485]
  ITGAV (105507806): integrin alpha-V isoform X1 [K06487]
  ITGB3 (105526547): integrin beta-3 [K06493]
  ITGB4 (105515230): integrin beta-4 isoform X1 [K06525]
  ITGA7 (105500580): integrin alpha-7 isoform X1 [K06583]
  ITGA8 (105506207): integrin alpha-8 isoform X1 [K06584]
  ITGA9 (105519885): integrin alpha-9 [K06585]
  ITGA10 (105518329): integrin alpha-10 isoform X1 [K06586]
  ITGA11 (105510513): integrin alpha-11 [K06587]
  ITGB5 (105517981): integrin beta-5 [K06588]
  ITGB6 (105515325): integrin beta-6 isoform X1 [K06589]
  ITGB7 (105503578): integrin beta-7 [K06590]
  ITGB8 (105513318): integrin beta-8 isoform X1 [K06591]
  NPNT (105514386): nephronectin [K06824]
  COL9A3 (105506415): collagen alpha-3(IX) chain [K08131]
  COL9A2 (105521151): collagen alpha-2(IX) chain [K08131]
  COL9A1 (105522510): collagen alpha-1(IX) chain isoform X1 [K08131]
  SDC4 (105502442): syndecan 4 [K16338]
  THBS1 (105504981): thrombospondin-1 [K16857]
  COL2A1 (105507669): collagen alpha-1(II) chain isoform X1 [K19719]
  DMP1 (105518720): dentin matrix acidic phosphoprotein 1 [K23328]
  FRAS1 (105511571): extracelluar matrix protein FRAS1 [K23379]
  FREM1 (105503483): FRAS1-related extracelluar matrix protein 1/2 [K23380]
  FREM2 (105512524): FRAS1-related extracelluar matrix protein 1/2 [K23380]
  DSPP (105518718): dentin sialophosphoprotein [K23573]
  MEPE (105518723): matrix extracellular phosphoglycoprotein [K26442]

The pathway described above: ECM-receptor interaction - Colobus angolensis palliatus (Angola colobus)
KEGG pathway cang04512
Class: Environmental Information Processing > Signaling molecules and interaction
